EMBL GEMs Terasakiispira papahanaumokuakeensis PH27A: Carbohydrates and related molecules
Organism: Terasakiispira papahanaumokuakeensis PH27A
7 reactions and 4 genes.
The model file names no subsystems; reactions are grouped by the subsystem or pathway that their identifiers have in BiGG, VMH, KEGG or MetaCyc, so a group may be only a fragment of its pathway.

- H2O + NAD+ + Propanal → 2 H+ + NADH + Propionate (n-C3:0) in the cytosol. Aldehyde dehydrogenase  propanal  NAD, encoded by WP_068997977.1.
- D Galactarate → H2O + 5 Dehydro 4 deoxy D glucarate in the cytosol. Galactarate dehydratase (EC 4.2.1.42), encoded by WP_084004784.1.
- 5 Dehydro 4 deoxy D glucarate → Pyruvate + 2 Hydroxy 3 oxopropanoate in the cytosol. 5 dehydro 4 deoxyglucarate aldolase (EC 4.1.2.20), no gene assigned.
- (R)-Glycerate + NAD+ ⇌ H+ + NADH + 2 Hydroxy 3 oxopropanoate in the cytosol. 2 hydroxy 3 oxopropionate reductase  NAD (EC 1.1.1, 1.1.1.60), no gene assigned.
- D-Glucarate → H2O + 5 Dehydro 4 deoxy D glucarate in the cytosol. Glucarate dehydratase (EC 4.2.1.40), encoded by WP_068997444.1.
- ATP + 2-Inosose → ADP + Dihydroxyacetone phosphate + 2 H+ + Malonate semialdehyde in the cytosol. Inositol catabolic reactions  lumped, no gene assigned.
- H+ + L-tartrate → CO2 + (R)-Glycerate in the cytosol. Tartrate decarboxylase (EC 4.1.1.73), encoded by WP_069000369.1.

Genes: WP_068997977.1, WP_084004784.1, WP_068997444.1, WP_069000369.1